Organism: Diutina rugosa. Proteins placed by automatic annotation (unreviewed entries).

Other members. Genes: DIURU_003195 (A0A642UM01)

Pathway: 7,8-dihydroneopterin triphosphate biosynthesis (cofactor biosynthesis) in Diutina rugosa.
